Organism: Medicago truncatula
Source: MapMan bin assignment (PLAZA 5.0)

Genes assigned to this bin (8):
Medtr1g076990, Medtr2g084615, Medtr2g084620, Medtr4g035550, Medtr4g055920, Medtr4g076180, Medtr5g040700, Medtr5g077750

MapMan bin: RNA biosynthesis > transcriptional regulation > transcription factor (PHD)
Identifier: 15.5.29
Parent bin: RNA biosynthesis > transcriptional regulation
